# Cellular respiration > oxidative phosphorylation > ATP synthase complex > peripheral MF1 subcomplex > subunit epsilon

Organism: Daucus carota
Source: MapMan bin assignment (PLAZA 5.0)

Genes assigned to this bin (1):
- DCAR_007668

Identifier: 2.4.6.2.6
Parent bin: Cellular respiration > oxidative phosphorylation > ATP synthase complex > peripheral MF1 subcomplex
